A KEGG organism pathway
Organism: Jeongeupia wiesaeckerbachi (Prokaryotes > Bacteria > Betaproteobacteria > Jeongeupia)
Projected from a reference pathway through KEGG orthologs, so not all of it need apply to this organism.
Only part of this genome's gene assignments is listed here.

Reactions
  UDP-alpha-D-galactose <=> UDP-glucose. UDP-glucose <=> UDP-alpha-D-galactose (R00291, EC 5.1.3.2). Catalysed by UDP-glucose 4-epimerase: galE (R0382_001633).
  D-Tagatose 1,6-bisphosphate <=> Glycerone phosphate + D-Glyceraldehyde 3-phosphate (R01069, EC 4.1.2.40). Catalysed by D-tagatose-1,6-bisphosphate aldolase subunit GatZ/KbaZ: R0382_001946.
  D-Glucose 1-phosphate <=> UDP-glucose. UTP + D-Glucose 1-phosphate <=> Diphosphate + UDP-glucose (R00289, EC 2.7.7.9). Catalysed by UTP--glucose-1-phosphate uridylyltransferase: galU (R0382_002856).
  N-Acetyl-D-galactosamine => N-Acetyl-D-galactosamine 6-phosphate. N-Acetyl-D-galactosamine + Protein N(pi)-phospho-L-histidine <=> N-Acetyl-D-galactosamine 6-phosphate + Protein histidine (R08366, EC 2.7.1.-). Catalysed by N-acetylgalactosamine PTS system EIIA component: agaF (R0382_001951); N-acetylgalactosamine PTS system EIIB component: agaV (R0382_001948); N-acetylgalactosamine PTS system EIIC component: agaW (R0382_001949); N-acetylgalactosamine PTS system EIID component: R0382_001950.
  N-Acetyl-D-galactosamine 6-phosphate => D-Galactosamine 6-phosphate. N-Acetyl-D-galactosamine 6-phosphate + H2O <=> D-Galactosamine 6-phosphate + Acetate (R05168, EC 3.5.1.-). Catalysed by N-acetylgalactosamine-6-phosphate deacetylase: nagA (R0382_001952).
  D-Galactosamine => D-Galactosamine 6-phosphate. D-Galactosamine + Protein N(pi)-phospho-L-histidine <=> D-Galactosamine 6-phosphate + Protein histidine (R08367, EC 2.7.1.-). Catalysed by N-acetylgalactosamine PTS system EIIA component: agaF.

Name of this pathway: Galactose metabolism - Jeongeupia wiesaeckerbachi
KEGG pathway jwk00052
Class: Metabolism > Carbohydrate metabolism

Modules complete in this genome
  UDP-Galf biosynthesis, UDP-Glc => UDP-Galf (M01004)
